A KEGG organism pathway
Organism: Microbacter sp. GSS18 (Prokaryotes > Bacteria > Bacteroidota > Microbacter)
Derived from the reference map by orthology, which does not show that the pathway is active here.

Reactions
5-Aminopentanoate <=> 5-Oxopentanoate. 5-Aminopentanoate + 2-Oxoglutarate <=> 5-Oxopentanoate + L-Glutamate (R02274, EC 2.6.1.48). Catalysed by 4-aminobutyrate aminotransferase / (S)-3-amino-2-methylpropionate transaminase / 5-aminovalerate transaminase: gabT (P0L94_18560).
5-Oxopentanoate <=> Glutarate. 5-Oxopentanoate + NAD+ + H2O <=> Glutarate + NADH + H+ (R02401, EC 1.2.1.20). Catalysed by succinate-semialdehyde dehydrogenase / glutarate-semialdehyde dehydrogenase: P0L94_09415, P0L94_16110, P0L94_18565.
Glutaryl-CoA => Crotonoyl-CoA. Glutaryl-CoA + Electron-transferring flavoprotein <=> Crotonoyl-CoA + Reduced electron-transferring flavoprotein + CO2 (R02488, EC 1.3.8.6). Catalysed by glutaryl-CoA dehydrogenase: P0L94_14030.
Crotonoyl-CoA => (S)-3-Hydroxybutanoyl-CoA. (S)-3-Hydroxybutanoyl-CoA <=> Crotonoyl-CoA + H2O (R03026, EC 4.2.1.17). Catalysed by enoyl-CoA hydratase: P0L94_12075; 3-hydroxyacyl-CoA dehydrogenase / enoyl-CoA hydratase / 3-hydroxybutyryl-CoA epimerase: P0L94_16585.
(S)-3-Hydroxybutanoyl-CoA <=> Acetoacetyl-CoA. (S)-3-Hydroxybutanoyl-CoA + NAD+ <=> Acetoacetyl-CoA + NADH + H+ (R01975, EC 1.1.1.35). Catalysed by 3-hydroxyacyl-CoA dehydrogenase / enoyl-CoA hydratase / 3-hydroxybutyryl-CoA epimerase: P0L94_16585.
Acetoacetyl-CoA => Acetyl-CoA. 2 Acetyl-CoA <=> CoA + Acetoacetyl-CoA (R00238, EC 2.3.1.9). Catalysed by acetyl-CoA C-acetyltransferase: P0L94_03505, P0L94_16580.
L-Lysine <=> D-Lysine (R00460, EC 5.1.1.10). Catalysed by amino-acid racemase: P0L94_13895.
Enzyme N6-(dihydrolipoyl)lysine => Enzyme N6-(lipoyl)lysine. Enzyme N6-(dihydrolipoyl)lysine + NAD+ <=> Enzyme N6-(lipoyl)lysine + NADH + H+ (R07618, EC 1.8.1.4). Catalysed by dihydrolipoyl dehydrogenase: lpdA (P0L94_04805), lpdA (P0L94_06330).
4-Trimethylammoniobutanal => 4-Trimethylammoniobutanoate. 4-Trimethylammoniobutanal + NAD+ + H2O <=> 4-Trimethylammoniobutanoate + NADH + H+ (R03283, EC 1.2.1.3). Catalysed by aldehyde dehydrogenase (NAD+): P0L94_00260, P0L94_10120.

The pathway described above: Lysine degradation - Microbacter sp. GSS18
KEGG pathway mica00310
Class: Metabolism > Amino acid metabolism
